Organism: Neisseria wadsworthii 9715. Proteins placed by automatic annotation (unreviewed entries).

Sub-pathway: glycine from L-serine
Step 1 of 1: glycine hydroxymethyltransferase (EC 2.1.2.1). Genes: glyA (HMPREF9370_1683, G4CRH3)
  (6R)-5,10-methylene-5,6,7,8-tetrahydrofolate + glycine + H2O = (6S)-5,6,7,8-tetrahydrofolate + L-serine [RHEA:15481]

Pathway: glycine biosynthesis (amino-acid biosynthesis) in Neisseria wadsworthii 9715.
